UMP biosynthesis via de novo pathway in Cryptosporangium phraense

Class: Pyrimidine metabolism. Proteins placed by automatic annotation (unreviewed entries).

Sub-pathway: (S)-dihydroorotate from bicarbonate
Step 1 of 3: carbamoyl-phosphate synthase (glutamine-hydrolyzing) (EC 6.3.5.5); glutaminase (EC 3.5.1.2). Genes: carA (FL583_28630, A0A545AJW4)
  hydrogencarbonate + L-glutamine + 2 ATP + H2O = carbamoyl phosphate + L-glutamate + 2 ADP + phosphate + 2 H(+) [RHEA:18633]
  L-glutamine + H2O = L-glutamate + NH4(+) [RHEA:15889]
Step 1 of 3: carbamoyl-phosphate synthase (glutamine-hydrolyzing) (EC 6.3.5.5); carbamoyl-phosphate synthase (ammonia) (EC 6.3.4.16). Genes: carB (FL583_28635, A0A545AJY3)
  hydrogencarbonate + L-glutamine + 2 ATP + H2O = carbamoyl phosphate + L-glutamate + 2 ADP + phosphate + 2 H(+) [RHEA:18633]
  hydrogencarbonate + NH4(+) + 2 ATP = carbamoyl phosphate + 2 ADP + phosphate + 2 H(+) [RHEA:18029]
Step 2 of 3: aspartate carbamoyltransferase (EC 2.1.3.2). Genes: pyrB (FL583_28615, A0A545AJX2)
  carbamoyl phosphate + L-aspartate = N-carbamoyl-L-aspartate + phosphate + H(+) [RHEA:20013]
Step 3 of 3: dihydroorotase (EC 3.5.2.3). Genes: pyrC (FL583_28620, A0A545ALL8)
  (S)-dihydroorotate + H2O = N-carbamoyl-L-aspartate + H(+) [RHEA:24296]

Sub-pathway: orotate from (S)-dihydroorotate (quinone route)
Step 1 of 1: dihydroorotate dehydrogenase (quinone) (EC 1.3.5.2). Genes: pyrD (FL583_28640, A0A545AK09)
  (S)-dihydroorotate + a quinone = orotate + a quinol [RHEA:30187]

Sub-pathway: UMP from orotate
Step 1 of 2: orotate phosphoribosyltransferase (EC 2.4.2.10). Genes: pyrE (FL583_32025, A0A545AI59)
  orotidine 5'-phosphate + diphosphate = orotate + 5-phospho-alpha-D-ribose 1-diphosphate [RHEA:10380]
Step 2 of 2: orotidine-5'-phosphate decarboxylase (EC 4.1.1.23). Genes: pyrF (FL583_28645, A0A545AK53)
  orotidine 5'-phosphate + H(+) = UMP + CO2 [RHEA:11596]
